# Cell cycle organisation > mitosis and meiosis > chromosome segregation > centromere assembly and maintenance > chromosome passenger complex (CPC)

Organism: Dioscorea dumetorum
Source: MapMan bin assignment (PLAZA 5.0)

Cell cycle organisation > mitosis and meiosis > chromosome segregation > centromere assembly and maintenance > chromosome passenger complex (CPC) > kinase component beta-AURORA (1):
- DDU469G0292

Cell cycle organisation > mitosis and meiosis > chromosome segregation > centromere assembly and maintenance > chromosome passenger complex (CPC) > component INCENP/WYRD (1):
- DDU775G0297

Identifier: 13.3.2.2.1
Parent bin: Cell cycle organisation > mitosis and meiosis > chromosome segregation > centromere assembly and maintenance
Child terms with annotated genes: Cell cycle organisation > mitosis and meiosis > chromosome segregation > centromere assembly and maintenance > chromosome passenger complex (CPC) > kinase component beta-AURORA (1); Cell cycle organisation > mitosis and meiosis > chromosome segregation > centromere assembly and maintenance > chromosome passenger complex (CPC) > component INCENP/WYRD (1)
